Organism: Solimonas aquatica. Proteins placed by automatic annotation (unreviewed entries).

Sub-pathway: 7,8-diaminononanoate from 8-amino-7-oxononanoate (SAM route)
Step 1 of 1: adenosylmethionine--8-amino-7-oxononanoate transaminase (EC 2.6.1.62). Genes: bioA (SAMN04488038_1037, A0A1H9CE39)
  (8S)-8-amino-7-oxononanoate + S-adenosyl-L-methionine = S-adenosyl-4-methylsulfanyl-2-oxobutanoate + (7R,8S)-7,8-diammoniononanoate [RHEA:16861]

Sub-pathway: biotin from 7,8-diaminononanoate
Step 1 of 2: dethiobiotin synthase (EC 6.3.3.3). Genes: bioD (SAMN04488038_102181, A0A1H9BQA4)
  (7R,8S)-7,8-diammoniononanoate + CO2 + ATP = (4R,5S)-dethiobiotin + ADP + phosphate + 3 H(+) [RHEA:15805]
Step 2 of 2: biotin synthase (EC 2.8.1.6). Genes: bioB (SAMN04488038_102178, A0A1H9BRP1)
  (4R,5S)-dethiobiotin + (sulfur carrier)-SH + 2 reduced [2Fe-2S]-[ferredoxin] + 2 S-adenosyl-L-methionine = (sulfur carrier)-H + biotin + 2 5'-deoxyadenosine + 2 L-methionine + 2 oxidized [2Fe-2S]-[ferredoxin] [RHEA:22060]

Not placed at a step:
Member: malonyl-[acyl-carrier protein] O-methyltransferase (EC 2.1.1.197). Genes: bioC (SAMN04488038_102180, A0A1H9BQ77)
  malonyl-[ACP] + S-adenosyl-L-methionine = malonyl-[ACP] methyl ester + S-adenosyl-L-homocysteine [RHEA:17105]
Member: 8-amino-7-oxononanoate synthase (EC 2.3.1.47). Genes: bioF (SAMN04488038_102179, A0A1H9BR75)
  6-carboxyhexanoyl-[ACP] + L-alanine + H(+) = (8S)-8-amino-7-oxononanoate + holo-[ACP] + CO2 [RHEA:42288]

Pathway: biotin biosynthesis (cofactor biosynthesis) in Solimonas aquatica.
